Hexose metabolism in Irena cyanogastra

Class: Carbohydrate metabolism. Proteins placed by automatic annotation (unreviewed entries).

Member: aldose 1-epimerase (EC 5.1.3.3). Genes: Galm (IRECYA_R14507, A0A7K9R250)
  alpha-D-glucose = beta-D-glucose [RHEA:10264]
  alpha-D-galactose = beta-D-galactose [RHEA:28675]
Member: hexokinase (EC 2.7.1.1); glucokinase (EC 2.7.1.2). Genes: Hk2 (IRECYA_R14230, A0A7K9R1G0), Hk1 (IRECYA_R02971, A0A7K9R2T4)
  D-glucose + ATP = D-glucose 6-phosphate + ADP + H(+) [RHEA:17825]
  a D-hexose + ATP = a D-hexose 6-phosphate + ADP + H(+) [RHEA:22740]
  D-fructose + ATP = D-fructose 6-phosphate + ADP + H(+) [RHEA:16125]
Member: hexokinase (EC 2.7.1.1); glucokinase (EC 2.7.1.2). Genes: Gck (IRECYA_R13747, A0A7K9QHW3), Hk3 (IRECYA_R06178, A0A7K9R7J8)
  D-glucose + ATP = D-glucose 6-phosphate + ADP + H(+) [RHEA:17825]
  a D-hexose + ATP = a D-hexose 6-phosphate + ADP + H(+) [RHEA:22740]
  D-fructose + ATP = D-fructose 6-phosphate + ADP + H(+) [RHEA:16125]
  D-mannose + ATP = D-mannose 6-phosphate + ADP + H(+) [RHEA:11028]
